Glycine biosynthesis in Streptomyces diacarni

Class: Amino-acid biosynthesis. Proteins placed by automatic annotation (unreviewed entries).

Sub-pathway: glycine from L-serine
Step 1 of 1: glycine hydroxymethyltransferase (EC 2.1.2.1). Genes: glyA (DTL70_24035, A0A367EQC5)
  (6R)-5,10-methylene-5,6,7,8-tetrahydrofolate + glycine + H2O = (6S)-5,6,7,8-tetrahydrofolate + L-serine [RHEA:15481]
